Organism: Spirodela polyrhiza
Source: MapMan bin assignment (PLAZA 5.0)

Genes assigned to this bin (1):
- Spipo1G0062700

MapMan bin: Photosynthesis > calvin cycle > ribulose-1,5-bisphosphat carboxylase/oxygenase (RuBisCo) activity > RuBisCo regulation > rbcL-mRNA stability factor (MRL1)
Identifier: 1.2.1.3.5
Parent bin: Photosynthesis > calvin cycle > ribulose-1,5-bisphosphat carboxylase/oxygenase (RuBisCo) activity > RuBisCo regulation
